A KEGG organism pathway
Organism: Microcystis aeruginosa (Prokaryotes > Bacteria > Cyanobacteriota > Microcystis)
Projected from a reference pathway through KEGG orthologs, so not all of it need apply to this organism.

[Genes]
* MAE_02870: endonuclease III [K10773; EC 3.2.2.-, 4.2.99.18]
* MAE_25180: formamidopyrimidine-DNA glycosylase [K10563; EC 3.2.2.23, 4.2.99.18]
* MAE_17080: uracil-DNA glycosylase [K21929; EC 3.2.2.27]
* MAE_07330: exodeoxyribonuclease III [K01142; EC 3.1.11.2]
* recJ (MAE_21660): single-strand-DNA-specific exonuclease [K07462; EC 3.1.-.-]
* recJ (MAE_08090): single-strand-DNA-specific exonuclease [K07462; EC 3.1.-.-]
* MAE_13280: DNA ligase [K01972; EC 6.5.1.2]

Name of this pathway: Base excision repair - Microcystis aeruginosa
KEGG pathway mar03410
Class: Genetic Information Processing > Replication and repair
